Protein homeostasis > ubiquitin-proteasome system > ubiquitin-fold protein conjugation > Cullin-based ubiquitylation complexes > CUL3-BTB E3 ubiquitin ligase complexes > BTB/POZ substrate adaptor activities
Tarenaya hassleriana, MapMan bin assignment (PLAZA 5.0)

Identifier: 19.2.2.8.2.2
Parent bin: Protein homeostasis > ubiquitin-proteasome system > ubiquitin-fold protein conjugation > Cullin-based ubiquitylation complexes > CUL3-BTB E3 ubiquitin ligase complexes
Child terms with annotated genes: Protein homeostasis > ubiquitin-proteasome system > ubiquitin-fold protein conjugation > Cullin-based ubiquitylation complexes > CUL3-BTB E3 ubiquitin ligase complexes > BTB/POZ substrate adaptor activities > substrate adaptor (DOT3) (1); Protein homeostasis > ubiquitin-proteasome system > ubiquitin-fold protein conjugation > Cullin-based ubiquitylation complexes > CUL3-BTB E3 ubiquitin ligase complexes > BTB/POZ substrate adaptor activities > substrate adaptor (SETH6) (2); Protein homeostasis > ubiquitin-proteasome system > ubiquitin-fold protein conjugation > Cullin-based ubiquitylation complexes > CUL3-BTB E3 ubiquitin ligase complexes > BTB/POZ substrate adaptor activities > substate adaptor (LRB) (1); Protein homeostasis > ubiquitin-proteasome system > ubiquitin-fold protein conjugation > Cullin-based ubiquitylation complexes > CUL3-BTB E3 ubiquitin ligase complexes > BTB/POZ substrate adaptor activities > substate adaptor (FBL) (1); Protein homeostasis > ubiquitin-proteasome system > ubiquitin-fold protein conjugation > Cullin-based ubiquitylation complexes > CUL3-BTB E3 ubiquitin ligase complexes > BTB/POZ substrate adaptor activities > substate adaptor (BT) (5); Protein homeostasis > ubiquitin-proteasome system > ubiquitin-fold protein conjugation > Cullin-based ubiquitylation complexes > CUL3-BTB E3 ubiquitin ligase complexes > BTB/POZ substrate adaptor activities > substate adaptor (BPH1) (2); Protein homeostasis > ubiquitin-proteasome system > ubiquitin-fold protein conjugation > Cullin-based ubiquitylation complexes > CUL3-BTB E3 ubiquitin ligase complexes > BTB/POZ substrate adaptor activities > substrate adaptor (BPM) (7); Protein homeostasis > ubiquitin-proteasome system > ubiquitin-fold protein conjugation > Cullin-based ubiquitylation complexes > CUL3-BTB E3 ubiquitin ligase complexes > BTB/POZ substrate adaptor activities > substrate adaptor (AHT) (9); Protein homeostasis > ubiquitin-proteasome system > ubiquitin-fold protein conjugation > Cullin-based ubiquitylation complexes > CUL3-BTB E3 ubiquitin ligase complexes > BTB/POZ substrate adaptor activities > substrate adaptor (NPY) (5); Protein homeostasis > ubiquitin-proteasome system > ubiquitin-fold protein conjugation > Cullin-based ubiquitylation complexes > CUL3-BTB E3 ubiquitin ligase complexes > BTB/POZ substrate adaptor activities > substrate adaptor (NCL/NCH) (1)

Protein homeostasis > ubiquitin-proteasome system > ubiquitin-fold protein conjugation > Cullin-based ubiquitylation complexes > CUL3-BTB E3 ubiquitin ligase complexes > BTB/POZ substrate adaptor activities > substrate adaptor (DOT3) (1):
THA.LOC104802673

Protein homeostasis > ubiquitin-proteasome system > ubiquitin-fold protein conjugation > Cullin-based ubiquitylation complexes > CUL3-BTB E3 ubiquitin ligase complexes > BTB/POZ substrate adaptor activities > substrate adaptor (SETH6) (2):
- THA.LOC104817520
- THA.LOC104825980

Protein homeostasis > ubiquitin-proteasome system > ubiquitin-fold protein conjugation > Cullin-based ubiquitylation complexes > CUL3-BTB E3 ubiquitin ligase complexes > BTB/POZ substrate adaptor activities > substate adaptor (LRB) (1):
- THA.LOC104817329

Protein homeostasis > ubiquitin-proteasome system > ubiquitin-fold protein conjugation > Cullin-based ubiquitylation complexes > CUL3-BTB E3 ubiquitin ligase complexes > BTB/POZ substrate adaptor activities > substate adaptor (FBL) (1):
THA.LOC104823488

Protein homeostasis > ubiquitin-proteasome system > ubiquitin-fold protein conjugation > Cullin-based ubiquitylation complexes > CUL3-BTB E3 ubiquitin ligase complexes > BTB/POZ substrate adaptor activities > substate adaptor (BT) (5):
- THA.LOC104798961
- THA.LOC104800926
- THA.LOC104807628
- THA.LOC104821223
- THA.LOC104821496

Protein homeostasis > ubiquitin-proteasome system > ubiquitin-fold protein conjugation > Cullin-based ubiquitylation complexes > CUL3-BTB E3 ubiquitin ligase complexes > BTB/POZ substrate adaptor activities > substate adaptor (BPH1) (2):
THA.LOC104821891, THA.LOC104826524

Protein homeostasis > ubiquitin-proteasome system > ubiquitin-fold protein conjugation > Cullin-based ubiquitylation complexes > CUL3-BTB E3 ubiquitin ligase complexes > BTB/POZ substrate adaptor activities > substrate adaptor (BPM) (7):
- THA.LOC104799589
- THA.LOC104802741
- THA.LOC104802881
- THA.LOC104810967
- THA.LOC104820791
- THA.LOC104822314
- THA.LOC104824287

Protein homeostasis > ubiquitin-proteasome system > ubiquitin-fold protein conjugation > Cullin-based ubiquitylation complexes > CUL3-BTB E3 ubiquitin ligase complexes > BTB/POZ substrate adaptor activities > substrate adaptor (AHT) (9):
- THA.LOC104801406
- THA.LOC104808256
- THA.LOC104810138
- THA.LOC104812138
- THA.LOC104813656
- THA.LOC104822712
- THA.LOC104824348
- THA.LOC104824350
- THA.LOC104824594

Protein homeostasis > ubiquitin-proteasome system > ubiquitin-fold protein conjugation > Cullin-based ubiquitylation complexes > CUL3-BTB E3 ubiquitin ligase complexes > BTB/POZ substrate adaptor activities > substrate adaptor (NPY) (5):
THA.LOC104819258, THA.LOC104819877, THA.LOC104803616, THA.LOC104807220, THA.LOC104804206

Protein homeostasis > ubiquitin-proteasome system > ubiquitin-fold protein conjugation > Cullin-based ubiquitylation complexes > CUL3-BTB E3 ubiquitin ligase complexes > BTB/POZ substrate adaptor activities > substrate adaptor (NCL/NCH) (1):
- THA.LOC104827547
